# Chlorocyclohexane and chlorobenzene degradation - Xanthomonas tesorieronis
KEGG pathway xts00361
Organism: Xanthomonas tesorieronis (Prokaryotes > Bacteria > other Gammaproteobacteria > Xanthomonas)
Genes are placed on KEGG's reference pathway by orthology. The organism may not use every step.
Only part of this genome's gene assignments is listed here.
Class: Metabolism > Xenobiotics biodegradation and metabolism

[Reactions]
Chloroacetic acid => Glycolate. Chloroacetic acid + H2O <=> Glycolate + Hydrochloric acid (R05287, EC 3.8.1.3). Catalysed by haloacetate dehalogenase: AB3X08_03240.
